Pathway: Lysine biosynthesis - Bartonella henselae Houston-1
KEGG pathway bhe00300
Organism: Bartonella henselae Houston-1 (Prokaryotes > Bacteria > Alphaproteobacteria > Bartonella)
Derived from the reference map by orthology, which does not show that the pathway is active here.
Class: Metabolism > Amino acid metabolism

Lysine biosynthesis, succinyl-DAP pathway, aspartate => lysine (module M00016, complete in this genome)
Step 1: L-Aspartate => 4-Phospho-L-aspartate. ATP + L-Aspartate <=> ADP + 4-Phospho-L-aspartate (R00480, EC 2.7.2.4). Catalysed by aspartate kinase: lysC (BH04030).
Step 2: 4-Phospho-L-aspartate => L-Aspartate 4-semialdehyde. L-Aspartate 4-semialdehyde + Orthophosphate + NADP+ <=> 4-Phospho-L-aspartate + NADPH + H+ (R02291, EC 1.2.1.11). Catalysed by aspartate-semialdehyde dehydrogenase: asd (BH12890).
Step 3: L-Aspartate 4-semialdehyde => (2S,4S)-4-Hydroxy-2,3,4,5-tetrahydrodipicolinate. L-Aspartate 4-semialdehyde + Pyruvate <=> (2S,4S)-4-Hydroxy-2,3,4,5-tetrahydrodipicolinate + H2O (R10147, EC 4.3.3.7). Catalysed by 4-hydroxy-tetrahydrodipicolinate synthase: dapA (BH05000).
Step 4: (2S,4S)-4-Hydroxy-2,3,4,5-tetrahydrodipicolinate => 2,3,4,5-Tetrahydrodipicolinate. 2,3,4,5-Tetrahydrodipicolinate + NAD+ + H2O <=> (2S,4S)-4-Hydroxy-2,3,4,5-tetrahydrodipicolinate + NADH + H+ (R04198, EC 1.17.1.8). Catalysed by 4-hydroxy-tetrahydrodipicolinate reductase: dapB (BH12440). Alternatively: 2,3,4,5-Tetrahydrodipicolinate + NADP+ + H2O <=> (2S,4S)-4-Hydroxy-2,3,4,5-tetrahydrodipicolinate + NADPH + H+ (R04199, EC 1.17.1.8). Catalysed by 4-hydroxy-tetrahydrodipicolinate reductase: dapB.
Step 5: 2,3,4,5-Tetrahydrodipicolinate => N-Succinyl-2-L-amino-6-oxoheptanedioate. Succinyl-CoA + 2,3,4,5-Tetrahydrodipicolinate + H2O <=> CoA + N-Succinyl-2-L-amino-6-oxoheptanedioate (R04365, EC 2.3.1.117). Catalysed by 2,3,4,5-tetrahydropyridine-2,6-dicarboxylate N-succinyltransferase: dapD (BH00720).
Step 6: N-Succinyl-2-L-amino-6-oxoheptanedioate <=> N-Succinyl-LL-2,6-diaminoheptanedioate. N-Succinyl-LL-2,6-diaminoheptanedioate + 2-Oxoglutarate <=> N-Succinyl-2-L-amino-6-oxoheptanedioate + L-Glutamate (R04475, EC 2.6.1.17). Catalysed by acetylornithine/N-succinyldiaminopimelate aminotransferase: argD (BH01090).
Step 7: N-Succinyl-LL-2,6-diaminoheptanedioate => LL-2,6-Diaminoheptanedioate. N-Succinyl-LL-2,6-diaminoheptanedioate + H2O <=> Succinate + LL-2,6-Diaminoheptanedioate (R02734, EC 3.5.1.18). Catalysed by succinyl-diaminopimelate desuccinylase: dapE (BH00520).
Step 8: LL-2,6-Diaminoheptanedioate <=> meso-2,6-Diaminoheptanedioate (R02735, EC 5.1.1.7). Catalysed by diaminopimelate epimerase: dapF (BH16600).
Step 9: meso-2,6-Diaminoheptanedioate => L-Lysine. meso-2,6-Diaminoheptanedioate <=> L-Lysine + CO2 (R00451, EC 4.1.1.20). Catalysed by diaminopimelate decarboxylase: lysA (BH16170).

Further reactions
- meso-2,6-Diaminoheptanedioate => UDP-N-acetylmuramoyl-L-alanyl-gamma-D-glutamyl-meso-2,6-diaminopimelate. ATP + UDP-N-acetylmuramoyl-L-alanyl-D-glutamate + meso-2,6-Diaminoheptanedioate <=> ADP + Orthophosphate + UDP-N-acetylmuramoyl-L-alanyl-gamma-D-glutamyl-meso-2,6-diaminopimelate (R02788, EC 6.3.2.13). Catalysed by UDP-N-acetylmuramoyl-L-alanyl-D-glutamate--2,6-diaminopimelate ligase: murE (BH11290).
- UDP-N-acetylmuramoyl-L-alanyl-gamma-D-glutamyl-meso-2,6-diaminopimelate => UDP-N-acetylmuramoyl-L-alanyl-D-glutamyl-6-carboxy-L-lysyl-D-alanyl-D-alanine. ATP + UDP-N-acetylmuramoyl-L-alanyl-gamma-D-glutamyl-meso-2,6-diaminopimelate + D-Alanyl-D-alanine <=> ADP + Orthophosphate + UDP-N-acetylmuramoyl-L-alanyl-D-glutamyl-6-carboxy-L-lysyl-D-alanyl-D-alanine (R04617, EC 6.3.2.10). Catalysed by UDP-N-acetylmuramoyl-tripeptide--D-alanyl-D-alanine ligase: murF (BH11280).
- L-Homoserine <=> L-Aspartate 4-semialdehyde. L-Homoserine + NAD+ <=> L-Aspartate 4-semialdehyde + NADH + H+ (R01773, EC 1.1.1.3). Catalysed by homoserine dehydrogenase: metM (BH10030).
- L-Homoserine <=> L-Aspartate 4-semialdehyde. L-Homoserine + NADP+ <=> L-Aspartate 4-semialdehyde + NADPH + H+ (R01775, EC 1.1.1.3). Catalysed by homoserine dehydrogenase: metM.

Modules complete in this genome
- Lysine biosynthesis, succinyl-DAP pathway, aspartate => lysine (M00016)
